AMP biosynthesis via de novo pathway in Chitinophaga agri

Class: Purine metabolism. Proteins placed by automatic annotation (unreviewed entries).

Sub-pathway: AMP from IMP
Step 1 of 2: adenylosuccinate synthase (EC 6.3.4.4). Genes: purA (GWR21_14495, A0A6B9ZEG3)
  IMP + L-aspartate + GTP = N(6)-(1,2-dicarboxyethyl)-AMP + GDP + phosphate + 2 H(+) [RHEA:15753]
Step 2 of 2: adenylosuccinate lyase (EC 4.3.2.2). Genes: purB (GWR21_03560, A0A6B9Z8Y8)
  (2S)-2-[5-amino-1-(5-phospho-beta-D-ribosyl)imidazole-4-carboxamido]succinate = 5-amino-1-(5-phospho-beta-D-ribosyl)imidazole-4-carboxamide + fumarate [RHEA:23920]
  N(6)-(1,2-dicarboxyethyl)-AMP = fumarate + AMP [RHEA:16853]
